RNA processing > messenger ribonucleoparticle (mRNP) export > TREX/THO mRNP trafficking complex > mRNA export adaptor activities
Lupinus albus, MapMan bin assignment (PLAZA 5.0)

Identifier: 16.10.1.2
Parent bin: RNA processing > messenger ribonucleoparticle (mRNP) export > TREX/THO mRNP trafficking complex
Child terms with annotated genes: RNA processing > messenger ribonucleoparticle (mRNP) export > TREX/THO mRNP trafficking complex > mRNA export adaptor activities > mRNA-binding adaptor (ALY/Tho4) (6); RNA processing > messenger ribonucleoparticle (mRNP) export > TREX/THO mRNP trafficking complex > mRNA export adaptor activities > UAP56-associated factor (UIEF) (2)

RNA processing > messenger ribonucleoparticle (mRNP) export > TREX/THO mRNP trafficking complex > mRNA export adaptor activities > mRNA-binding adaptor (ALY/Tho4) (6):
Lalb_Chr24g0394231, Lalb_Chr14g0375041, Lalb_Chr18g0053451, Lalb_Chr04g0251381, Lalb_Chr10g0091751, Lalb_Chr15g0084911

RNA processing > messenger ribonucleoparticle (mRNP) export > TREX/THO mRNP trafficking complex > mRNA export adaptor activities > UAP56-associated factor (UIEF) (2):
- Lalb_Chr05g0211561
- Lalb_Chr05g0211571
